One subsystem of Gut microbiome atlas model msp_0634, a genome-scale metabolic model of unclassified Flavonifractor (metagenomic species pangenome msp_0634): 9 reactions.
The model file names no subsystems; reactions are grouped by the subsystem or pathway that their identifiers have in BiGG, VMH, KEGG or MetaCyc, so a group may be only a fragment of its pathway.

- ATP + Toxopyrimidine -> ADP + 4-Amino-5-phosphomethyl-2-methylpyrimidine in the cytosol. ATP:4-amino-5-hydroxymethyl-2-methylpyrimidine 5-phosphotransferase (EC 2.7.1.49), no gene assigned.
- ATP + 4-Amino-5-phosphomethyl-2-methylpyrimidine <-> ADP + 4-Amino-2-methyl-5-diphosphomethylpyrimidine in the cytosol. ATP:4-amino-2-methyl-5-phosphomethylpyrimidine phosphotransferase (EC 2.7.4.7), no gene assigned.
- H+ + 4-Methyl-5--2-phosphoethyl-thiazole + 4-Amino-2-methyl-5-diphosphomethylpyrimidine <-> PPi + Thiamine phosphate in the cytosol. 2-Methyl-4-amino-5-hydroxymethylpyrimidine-diphosphate:4-methyl-5- (EC 2.5.1.3), no gene assigned.
- H2O + Thiamine phosphate -> Phosphate + H+ + Thiamin in the cytosol. thiamin phosphatase, extracellular (EC 3.1.3.-, 3.1.3.2), no gene assigned.
- ATP + Thiamin -> AMP + TPP in the cytosol. ATP:thiamin pyrophosphotransferase (EC 2.7.6.2), no gene assigned.
- H2O + TPP -> Phosphate + H+ + Thiamine phosphate in the cytosol. Thiamin diphosphate phosphohydrolase (EC 3.6.1.15), no gene assigned.
- ATP + TPP <-> ADP + Thiamin triphosphate in the cytosol. ATP:thiamin pyrophosphotransferase (EC 2.7.4.15, 2.7.6.2), no gene assigned.
- Pyruvate + H+ + Glyceraldehyde3-phosphate -> CO2 + 1-deoxy-D-xylulose5-phosphate in the cytosol. 1-Deoxy-D-xylulose-5-phosphate pyruvate-lyase (carboxylating) (EC 2.2.1.7), no gene assigned.
- L-Cysteine + C15811 <-> L-Alanine + C15812 in the cytosol. L-cysteine:[ThiI] sulfurtransferase (EC 2.8.1.7), no gene assigned.

Subsystem: Thiamine metabolism